Organism: Paracoccus shanxieyensis. Proteins placed by automatic annotation (unreviewed entries).

Sub-pathway: cob(II)yrinate a,c-diamide from precorrin-2 (aerobic route)
Step 9 of 10: hydrogenobyrinic acid a,c-diamide synthase (glutamine-hydrolyzing) (EC 6.3.5.9). Genes: cobB (GL284_01555, A0A6L6IV56)
  hydrogenobyrinate + 2 L-glutamine + 2 ATP + 2 H2O = hydrogenobyrinate a,c-diamide + 2 L-glutamate + 2 ADP + 2 phosphate + 2 H(+) [RHEA:12544]

Sub-pathway: adenosylcobalamin from cob(II)yrinate a,c-diamide
Step 2 of 7: corrinoid adenosyltransferase (EC 2.5.1.17). Genes: GL284_01590 (A0A6L6IX69)
  2 cob(II)yrinate a,c diamide + reduced [electron-transfer flavoprotein] + 2 ATP = 2 adenosylcob(III)yrinate a,c-diamide + 2 triphosphate + oxidized [electron-transfer flavoprotein] + 3 H(+) [RHEA:11528]
  2 cob(II)alamin + reduced [electron-transfer flavoprotein] + 2 ATP = 2 adenosylcob(III)alamin + 2 triphosphate + oxidized [electron-transfer flavoprotein] + 3 H(+) [RHEA:28671]
Step 2 of 7: corrinoid adenosyltransferase (EC 2.5.1.17). Genes: cobO (GL284_01495, A0A6L6ISW1)
  2 cob(II)alamin + reduced [electron-transfer flavoprotein] + 2 ATP = 2 adenosylcob(III)alamin + 2 triphosphate + oxidized [electron-transfer flavoprotein] + 3 H(+) [RHEA:28671]
  2 cob(II)yrinate a,c diamide + reduced [electron-transfer flavoprotein] + 2 ATP = 2 adenosylcob(III)yrinate a,c-diamide + 2 triphosphate + oxidized [electron-transfer flavoprotein] + 3 H(+) [RHEA:11528]
Step 5 of 7: adenosylcobinamide-phosphate guanylyltransferase (EC 2.7.7.62); adenosylcobinamide kinase (EC 2.7.1.156). Genes: cobU (GL284_04765, A0A6L6IVD9)
  adenosylcob(III)inamide phosphate + GTP + H(+) = adenosylcob(III)inamide-GDP + diphosphate [RHEA:22712]
  adenosylcob(III)inamide + GTP = adenosylcob(III)inamide phosphate + GDP + H(+) [RHEA:15765]
  adenosylcob(III)inamide + ATP = adenosylcob(III)inamide phosphate + ADP + H(+) [RHEA:15769]
Step 7 of 7: adenosylcobinamide-GDP ribazoletransferase (EC 2.7.8.26). Genes: cobS (GL284_04775, A0A6L6ITV1)
  alpha-ribazole + adenosylcob(III)inamide-GDP = adenosylcob(III)alamin + GMP + H(+) [RHEA:16049]
  alpha-ribazole 5'-phosphate + adenosylcob(III)inamide-GDP = adenosylcob(III)alamin 5'-phosphate + GMP + H(+) [RHEA:23560]

Not placed at a step:
Member: threonine-phosphate decarboxylase (EC 4.1.1.81). Genes: GL284_08915 (A0A6L6IYQ8)
  O-phospho-L-threonine + H(+) = (R)-1-aminopropan-2-yl phosphate + CO2 [RHEA:11492]
Other members. Genes: GL284_01535 (A0A6L6IR33), cobJ (GL284_01530, A0A6L6IR38), GL284_01520 (A0A6L6IS04), cobM (GL284_01550, A0A6L6ISX2), cobI (GL284_01525, A0A6L6IWG8), cbiE (GL284_01540, A0A6L6IX59), cobQ (GL284_11015, A0A6L6IY32), cobD (GL284_12730, A0A6L6IZT0)

Pathway: adenosylcobalamin biosynthesis (cofactor biosynthesis) in Paracoccus shanxieyensis.
